KDO(2)-lipid A biosynthesis in Maridesulfovibrio ferrireducens

Class: Glycolipid biosynthesis. Proteins placed by automatic annotation (unreviewed entries).

Other members. Genes: acpP (SAMN05660337_0088, A0A1G9AZB7)
